Organism: Ectothiorhodosinus mongolicus. Proteins placed by automatic annotation (unreviewed entries).

Sub-pathway: L-homoserine from L-aspartate
Step 1 of 3: aspartate kinase (EC 2.7.2.4). Genes: SAMN05216526_0291 (A0A1R3VMR8)
  L-aspartate + ATP = 4-phospho-L-aspartate + ADP [RHEA:23776]
Step 2 of 3: aspartate-semialdehyde dehydrogenase (EC 1.2.1.11). Genes: asd (SAMN05216526_1708, A0A1R3W4F1)
  L-aspartate 4-semialdehyde + phosphate + NADP(+) = 4-phospho-L-aspartate + NADPH + H(+) [RHEA:24284]
Step 3 of 3: homoserine dehydrogenase (EC 1.1.1.3). Genes: SAMN05216526_0259 (A0A1R3VMP2)
  L-homoserine + NAD(+) = L-aspartate 4-semialdehyde + NADH + H(+) [RHEA:15757]

Sub-pathway: O-succinyl-L-homoserine from L-homoserine
Step 1 of 1: homoserine O-succinyltransferase (EC 2.3.1.46). Genes: metAS (SAMN05216526_0970, A0A1R3VY84)
  L-homoserine + succinyl-CoA = O-succinyl-L-homoserine + CoA [RHEA:22008]

Sub-pathway: L-homocysteine from O-succinyl-L-homoserine
Step 1 of 1. Genes: metZ (SAMN05216526_1664, A0A1R3W435)
  O-succinyl-L-homoserine + hydrogen sulfide = L-homocysteine + succinate [RHEA:27826]

Sub-pathway: L-methionine from L-homocysteine (MetH route)
Step 1 of 1: methionine synthase (EC 2.1.1.13). Genes: SAMN05216526_1364 (A0A1R3VZD7)
  (6S)-5-methyl-5,6,7,8-tetrahydrofolate + L-homocysteine = (6S)-5,6,7,8-tetrahydrofolate + L-methionine [RHEA:11172]

Pathway: L-methionine biosynthesis via de novo pathway (amino-acid biosynthesis) in Ectothiorhodosinus mongolicus.
